Phosphatidylglycerol biosynthesis in Weissella koreensis

Class: Phospholipid metabolism. Proteins placed by automatic annotation (unreviewed entries).

Sub-pathway: phosphatidylglycerol from CDP-diacylglycerol
Step 1 of 2: CDP-diacylglycerol--glycerol-3-phosphate 1-phosphatidyltransferase (EC 2.7.8.5). Genes: pgsA (FY536_06195, A0A7H1MN20)
  a CDP-1,2-diacyl-sn-glycerol + sn-glycerol 3-phosphate = a 1,2-diacyl-sn-glycero-3-phospho-(1'-sn-glycero-3'-phosphate) + CMP + H(+) [RHEA:12593]
